Pathway: Biotin metabolism - Leptotrichia trevisanii
KEGG pathway lte00780
Organism: Leptotrichia trevisanii (Prokaryotes > Bacteria > Fusobacteriota > Leptotrichia)
Derived from the reference map by orthology, which does not show that the pathway is active here.
Only part of this genome's gene assignments is listed here.
Class: Metabolism > Metabolism of cofactors and vitamins

Biotin (vitamin H or vitamin B7) is the essential cofactor of biotin-dependent carboxylases, such as pyruvate carboxylase and acetyl-CoA carboxylase. Mammals cannot synthesize biotin, while in bacteria, fungi, and plants it is synthesized from pimelate thioester through different pathways. In E. coli and many organisms, pimelate thioester is derived from malonyl-ACP. The pathway starts with the methylation to malonyl-ACP methyl ester, followed by the fatty acid chain elongation cycle to form pimeloyl-ACP methyl ester, which is then demethylated to form pimeloyl-ACP. Pimeloyl-ACP is converted to biotin through the final four steps in the biotin bicyclic ring assembly, which are conserved among biotin-producing organisms. In B. subtilis, biotin is derived from pimeloyl-ACP formed by oxidative cleavage of long-chain acyl-ACPs. Some bacteria synthesize biotin from pimeloyl-CoA derived from pimelate. Biotin is covalently attached to biotin-dependent carboxylase by biotin protein ligase, also known as holocarboxylase synthase in mammals, to form an active holocarboxylase. After degradation of the biotinylated carboxylase into biocytin, it is further degraded by biotinidase to release free biotin, which is recycled in holocarboxylase synthesis. Biotin is catabolized by beta-oxidation of the valeric acid side chain or oxidation of sulfur in the heterocyclic ring.

## Pimeloyl-ACP biosynthesis, BioC-BioH pathway, malonyl-ACP => pimeloyl-ACP (module M00572, partly present)
1. Malonyl-[acyl-carrier protein] => Malonyl-[acp] methyl ester. Reaction R09543.
2. Malonyl-[acp] methyl ester => 3-Ketoglutaryl-[acp] methyl ester. Malonyl-[acp] methyl ester + Malonyl-[acyl-carrier protein] <=> 3-Ketoglutaryl-[acp] methyl ester + CO2 + Acyl-carrier protein (R10115, EC 2.3.1.179). Catalysed by 3-oxoacyl-[acyl-carrier-protein] synthase II: JMUB4039_0880.
3. 3-Ketoglutaryl-[acp] methyl ester => 3-Hydroxyglutaryl-[acp] methyl ester. 3-Ketoglutaryl-[acp] methyl ester + NADPH + H+ <=> 3-Hydroxyglutaryl-[acp] methyl ester + NADP+ (R10116, EC 1.1.1.100). Catalysed by 3-oxoacyl-[acyl-carrier protein] reductase: JMUB4039_0360, JMUB4039_1809.
4. 3-Hydroxyglutaryl-[acp] methyl ester => Enoylglutaryl-[acp] methyl ester. 3-Hydroxyglutaryl-[acp] methyl ester <=> Enoylglutaryl-[acp] methyl ester + H2O (R10117, EC 4.2.1.59). Catalysed by 3-hydroxyacyl-[acyl-carrier-protein] dehydratase: JMUB4039_1278.
5. Enoylglutaryl-[acp] methyl ester => Glutaryl-[acp] methyl ester. Reaction R10118.
6. Glutaryl-[acp] methyl ester => 3-Ketopimeloyl-[acp] methyl ester. Glutaryl-[acp] methyl ester + Malonyl-[acyl-carrier protein] <=> 3-Ketopimeloyl-[acp] methyl ester + CO2 + Acyl-carrier protein (R10119, EC 2.3.1.179). Catalysed by 3-oxoacyl-[acyl-carrier-protein] synthase II: JMUB4039_0880.
7. 3-Ketopimeloyl-[acp] methyl ester => 3-Hydroxypimeloyl-[acp] methyl ester. 3-Ketopimeloyl-[acp] methyl ester + NADPH + H+ <=> 3-Hydroxypimeloyl-[acp] methyl ester + NADP+ (R10120, EC 1.1.1.100). Catalysed by 3-oxoacyl-[acyl-carrier protein] reductase: JMUB4039_0360, JMUB4039_1809.
8. 3-Hydroxypimeloyl-[acp] methyl ester => Enoylpimeloyl-[acp] methyl ester. 3-Hydroxypimeloyl-[acp] methyl ester <=> Enoylpimeloyl-[acp] methyl ester + H2O (R10121, EC 4.2.1.59). Catalysed by 3-hydroxyacyl-[acyl-carrier-protein] dehydratase: JMUB4039_1278.
9. Enoylpimeloyl-[acp] methyl ester => Pimeloyl-[acyl-carrier protein] methyl ester. Reaction R10122.
10. Pimeloyl-[acyl-carrier protein] methyl ester => Pimeloyl-[acyl-carrier protein]. Reaction R09725.

## Further reactions
* Biotin => Biotinyl-5'-AMP. ATP + Biotin <=> Diphosphate + Biotinyl-5'-AMP (R01074, EC 6.3.4.15). Catalysed by BirA family transcriptional regulator, biotin operon repressor / biotin---[acetyl-CoA-carboxylase] ligase: JMUB4039_0015, JMUB4039_0099.
* Biotinyl-5'-AMP => Holo-[carboxylase]. Biotinyl-5'-AMP + Apo-[carboxylase] <=> AMP + Holo-[carboxylase] (R05145, EC 6.3.4.15). Catalysed by BirA family transcriptional regulator, biotin operon repressor / biotin---[acetyl-CoA-carboxylase] ligase: JMUB4039_0015, JMUB4039_0099.
